Organism: Cenchrus purpureus
Source: MapMan bin assignment (PLAZA 5.0)

Genes assigned to this bin (41):
GWHGAORA002006 GWHGAORA004117 GWHGAORA004296 GWHGAORA007039 GWHGAORA009915 GWHGAORA009981 GWHGAORA011565 GWHGAORA011823 GWHGAORA014741 GWHGAORA019684 GWHGAORA019802 GWHGAORA022349 GWHGAORA022632 GWHGAORA026217 GWHGAORA026827 GWHGAORA028818 GWHGAORA029650 GWHGAORA029815 GWHGAORA033774 GWHGAORA034477 GWHGAORA036529 GWHGAORA036545 GWHGAORA036784 GWHGAORA039213 GWHGAORA040563
GWHGAORA042471 GWHGAORA042475 GWHGAORA045590 GWHGAORA046686 GWHGAORA047999 GWHGAORA048717 GWHGAORA050773 GWHGAORA054431 GWHGAORA055169 GWHGAORA056860 GWHGAORA057734 GWHGAORA057982 GWHGAORA060590 GWHGAORA062006 GWHGAORA062247 GWHGAORA064454

MapMan bin: Protein modification > phosphorylation > TKL protein kinase superfamily > protein kinase (LRR-XI)
Identifier: 18.4.1.11
Parent bin: Protein modification > phosphorylation > TKL protein kinase superfamily
